# RNA biosynthesis > DNA-binding transcriptional regulation > beta-hairpin exposed by alpha/beta-scaffold structure > RAV transcription factor activity > transcription factor *(EDF)

Organism: Solanum tuberosum
Source: MapMan bin assignment (Mercator4 v7, UniTato)

Genes assigned to this bin (3):
- Soltu.DM.03G022370
- Soltu.DM.05G002600
- Soltu.DM.04G001380

Identifier: 14.5.7.9.1
Parent bin: RNA biosynthesis > DNA-binding transcriptional regulation > beta-hairpin exposed by alpha/beta-scaffold structure > RAV transcription factor activity
